# Chromatin organisation > post-translational histone modification > histone lysine methylation > JmjC group histone demethylase activities > histone demethylase (KDM5)

Organism: Davidia involucrata
Source: MapMan bin assignment (PLAZA 5.0)

Genes assigned to this bin (1):
- Dinv38948

Identifier: 12.3.3.8.2
Parent bin: Chromatin organisation > post-translational histone modification > histone lysine methylation > JmjC group histone demethylase activities
